Serotonin biosynthesis in Oryzias melastigma

Class: Aromatic compound metabolism. Proteins placed by automatic annotation (unreviewed entries).

Sub-pathway: serotonin from L-tryptophan
Step 1 of 2: tryptophan 5-monooxygenase (EC 1.14.16.4). Genes: ENSOMEG00000015532.1 (A0A3B3C8A3), ENSOMEG00000021592.1 (A0A3B3CQA0)
  (6R)-L-erythro-5,6,7,8-tetrahydrobiopterin + L-tryptophan + O2 = 5-hydroxy-L-tryptophan + (4aS,6R)-4a-hydroxy-L-erythro-5,6,7,8-tetrahydrobiopterin [RHEA:16709]
